Organism: Populus trichocarpa
Source: PlantRegMap (part 1 of 2)
Method: promoter scan with the factor's binding motif, no further support

Genes with the motif in their promoter (2239):
Potri.005G133200, Potri.004G158100, Potri.002G013500, Potri.018G059200, Potri.T144300, Potri.009G010200, Potri.006G145900, Potri.004G062100, Potri.004G174900, Potri.017G123600, Potri.008G156900, Potri.006G014100, Potri.006G260300, Potri.001G246900, Potri.011G041700, Potri.002G210100, Potri.001G006800, Potri.019G023900, Potri.017G144400, Potri.014G067700, Potri.009G133500, Potri.T003500, Potri.016G105800, Potri.005G066400, Potri.002G071400,
Potri.T119500, Potri.009G073200, Potri.005G091800, Potri.008G014600, Potri.004G019600, Potri.004G084000, Potri.006G264700, Potri.003G135600, Potri.001G186700, Potri.001G029300, Potri.014G159200, Potri.011G052200, Potri.T154900, Potri.019G041500, Potri.011G087300, Potri.008G152400, Potri.006G198100, Potri.001G087600, Potri.015G146200, Potri.019G118600, Potri.018G063400, Potri.002G017400, Potri.004G021500, Potri.008G212600, Potri.019G048200,
Potri.011G073100, Potri.006G124500, Potri.009G120200, Potri.003G159800, Potri.013G001400, Potri.006G223300, Potri.003G202500, Potri.005G146900, Potri.011G073600, Potri.007G026300, Potri.001G275700, Potri.010G061900, Potri.001G228900, Potri.T046900, Potri.005G204300, Potri.008G072500, Potri.017G040800, Potri.012G132600, Potri.001G179300, Potri.003G145200, Potri.015G003900, Potri.001G295500, Potri.004G202800, Potri.003G207800, Potri.004G015700,
Potri.001G300600, Potri.006G178200, Potri.001G323100, Potri.018G152400, Potri.017G115400, Potri.012G019900, Potri.009G101800, Potri.014G154200, Potri.014G106300, Potri.004G116600, Potri.002G007300, Potri.006G119500, Potri.006G157200, Potri.T035400, Potri.014G154100, Potri.017G123900, Potri.009G154300, Potri.006G171300, Potri.008G069500, Potri.009G144600, Potri.009G045200, Potri.006G259600, Potri.012G028300, Potri.004G057600, Potri.T167400,
Potri.002G259200, Potri.001G140900, Potri.013G014400, Potri.001G001400, Potri.016G099100, Potri.001G305200, Potri.010G044600, Potri.001G130600, Potri.005G013900, Potri.012G108700, Potri.009G111600, Potri.019G079700, Potri.015G109200, Potri.010G179700, Potri.016G074700, Potri.T061900, Potri.T095300, Potri.001G352900, Potri.013G040500, Potri.009G107600, Potri.003G062500, Potri.016G019700, Potri.001G313900, Potri.012G059500, Potri.001G242300,
Potri.015G074600, Potri.002G029900, Potri.005G013700, Potri.006G189600, Potri.010G207500, Potri.012G110700, Potri.014G077000, Potri.014G055300, Potri.T112100, Potri.008G021500, Potri.010G118000, Potri.013G071600, Potri.005G041400, Potri.001G209300, Potri.003G158500, Potri.003G124400, Potri.012G000900, Potri.017G039600, Potri.T027500, Potri.018G064700, Potri.019G062400, Potri.011G070300, Potri.019G097100, Potri.009G013400, Potri.015G010900,
Potri.001G257200, Potri.001G361900, Potri.004G033000, Potri.003G160400, Potri.003G024500, Potri.018G136400, Potri.018G057800, Potri.004G231700, Potri.017G001800, Potri.017G065900, Potri.008G107800, Potri.013G003000, Potri.003G023000, Potri.014G192600, Potri.007G026200, Potri.014G064800, Potri.002G057900, Potri.009G095800, Potri.014G186100, Potri.010G004000, Potri.010G255200, Potri.002G154500, Potri.019G130700, Potri.001G446900, Potri.001G102100,
Potri.011G154600, Potri.006G266800, Potri.009G003800, Potri.T055200, Potri.017G045300, Potri.001G177000, Potri.010G159100, Potri.016G007400, Potri.007G055100, Potri.005G060400, Potri.T025500, Potri.003G138100, Potri.005G198000, Potri.015G118400, Potri.001G189600, Potri.014G007800, Potri.014G171600, Potri.017G062900, Potri.014G152000, Potri.008G205000, Potri.008G109700, Potri.014G183700, Potri.013G044700, Potri.014G156000, Potri.008G214700,
Potri.008G031000, Potri.002G219700, Potri.016G004500, Potri.014G175300, Potri.003G220000, Potri.012G057500, Potri.014G020300, Potri.014G103600, Potri.014G180400, Potri.002G140300, Potri.011G108800, Potri.009G015400, Potri.011G000200, Potri.017G133000, Potri.002G240800, Potri.008G152300, Potri.T158000, Potri.016G024500, Potri.001G055900, Potri.001G312900, Potri.006G209500, Potri.006G221900, Potri.001G192900, Potri.006G002700, Potri.001G331900,
Potri.004G081500, Potri.003G154800, Potri.001G150500, Potri.006G141700, Potri.017G085900, Potri.008G143600, Potri.005G200000, Potri.013G044300, Potri.015G040400, Potri.003G145700, Potri.002G064800, Potri.001G327700, Potri.003G202800, Potri.003G025800, Potri.002G250000, Potri.018G136900, Potri.T155000, Potri.002G254400, Potri.001G059400, Potri.011G138400, Potri.008G072200, Potri.019G014000, Potri.004G218100, Potri.002G193900, Potri.T023900,
Potri.T119700, Potri.014G139800, Potri.012G008400, Potri.004G184700, Potri.001G367700, Potri.011G030000, Potri.001G140700, Potri.017G127000, Potri.002G239500, Potri.004G065000, Potri.016G138300, Potri.002G005900, Potri.002G213600, Potri.010G045500, Potri.008G038100, Potri.001G185600, Potri.002G223500, Potri.001G297100, Potri.012G123400, Potri.009G151500, Potri.012G045100, Potri.002G182300, Potri.011G116600, Potri.015G140000, Potri.003G221200,
Potri.019G119900, Potri.017G123500, Potri.008G039900, Potri.015G003200, Potri.005G237400, Potri.014G007300, Potri.004G156400, Potri.001G010400, Potri.013G143800, Potri.001G316200, Potri.007G137400, Potri.009G134700, Potri.010G194600, Potri.001G071100, Potri.008G018900, Potri.009G048700, Potri.T134100, Potri.005G207700, Potri.002G103600, Potri.005G053100, Potri.005G131000, Potri.008G128700, Potri.T131900, Potri.015G055900, Potri.001G175000,
Potri.010G096900, Potri.009G145300, Potri.T110400, Potri.005G234200, Potri.009G153400, Potri.004G034100, Potri.017G091100, Potri.017G005700, Potri.T149700, Potri.002G103500, Potri.015G121500, Potri.018G140600, Potri.001G262500, Potri.008G055100, Potri.003G019800, Potri.011G105800, Potri.007G096500, Potri.011G125300, Potri.001G337400, Potri.012G011700, Potri.012G006200, Potri.017G093600, Potri.005G200600, Potri.016G063900, Potri.008G064400,
Potri.012G077400, Potri.002G099300, Potri.009G168200, Potri.015G115000, Potri.014G111900, Potri.017G128900, Potri.001G407600, Potri.005G044400, Potri.001G202100, Potri.004G029800, Potri.012G092500, Potri.001G217800, Potri.009G013700, Potri.019G048400, Potri.005G156700, Potri.014G112900, Potri.006G155800, Potri.005G073900, Potri.002G223900, Potri.010G183900, Potri.010G153000, Potri.017G064100, Potri.008G031500, Potri.018G040300, Potri.004G175900,
Potri.005G227100, Potri.006G077400, Potri.015G016500, Potri.010G240800, Potri.013G087900, Potri.008G185400, Potri.014G116000, Potri.T015200, Potri.012G131200, Potri.004G013900, Potri.014G154400, Potri.T083600, Potri.017G064800, Potri.016G000500, Potri.005G160900, Potri.017G058300, Potri.002G202300, Potri.014G146500, Potri.006G108900, Potri.002G081000, Potri.003G092700, Potri.013G095800, Potri.017G121600, Potri.009G092600, Potri.014G097100,
Potri.005G113200, Potri.003G142100, Potri.011G134100, Potri.002G014200, Potri.008G102000, Potri.010G015700, Potri.008G209900, Potri.014G092100, Potri.001G117900, Potri.T181200, Potri.015G067800, Potri.015G056600, Potri.004G207900, Potri.010G088800, Potri.010G122900, Potri.019G113500, Potri.017G121400, Potri.010G117900, Potri.014G007400, Potri.008G035400, Potri.001G306800, Potri.014G001400, Potri.005G026500, Potri.004G053200, Potri.012G079100,
Potri.003G157000, Potri.001G404500, Potri.009G115600, Potri.002G071500, Potri.015G009200, Potri.007G055000, Potri.001G243900, Potri.007G022300, Potri.012G035000, Potri.005G047500, Potri.013G007400, Potri.006G228500, Potri.010G202800, Potri.010G198900, Potri.001G217600, Potri.001G155900, Potri.007G069100, Potri.006G218200, Potri.008G004300, Potri.003G072700, Potri.006G168200, Potri.005G227700, Potri.002G151000, Potri.001G137100, Potri.005G081800,
Potri.007G030100, Potri.019G000100, Potri.005G182100, Potri.012G044700, Potri.003G169200, Potri.005G063200, Potri.005G138300, Potri.005G190300, Potri.002G140600, Potri.017G054200, Potri.002G245500, Potri.005G117300, Potri.008G152500, Potri.002G070800, Potri.012G051400, Potri.009G164900, Potri.006G201100, Potri.011G052500, Potri.008G020100, Potri.017G022500, Potri.001G130700, Potri.010G173900, Potri.010G152300, Potri.006G018400, Potri.005G010000,
Potri.010G219700, Potri.005G124500, Potri.T077400, Potri.009G086100, Potri.001G377500, Potri.002G011000, Potri.017G021700, Potri.007G039800, Potri.001G383800, Potri.002G198100, Potri.014G046300, Potri.009G081900, Potri.013G067300, Potri.011G136000, Potri.011G123600, Potri.005G247300, Potri.014G070100, Potri.014G118500, Potri.002G086900, Potri.001G260700, Potri.005G187800, Potri.006G259500, Potri.001G405100, Potri.015G121700, Potri.009G152800,
Potri.004G232500, Potri.004G154000, Potri.010G098900, Potri.010G218300, Potri.016G025400, Potri.004G017600, Potri.001G206900, Potri.004G112800, Potri.006G209600, Potri.T044600, Potri.001G041400, Potri.005G061500, Potri.003G224000, Potri.008G042400, Potri.001G314200, Potri.003G107800, Potri.004G194200, Potri.012G023100, Potri.007G080800, Potri.004G232400, Potri.001G411000, Potri.014G136400, Potri.012G028400, Potri.003G021900, Potri.011G027200,
Potri.002G160500, Potri.T122200, Potri.010G094200, Potri.012G044600, Potri.019G129200, Potri.003G024100, Potri.001G305900, Potri.013G039700, Potri.012G064000, Potri.006G113400, Potri.005G196900, Potri.001G064800, Potri.016G066400, Potri.018G090200, Potri.T105100, Potri.002G124400, Potri.001G076700, Potri.015G043900, Potri.012G122000, Potri.001G198500, Potri.011G126600, Potri.018G124500, Potri.005G244900, Potri.001G397400, Potri.001G051300,
Potri.001G264700, Potri.010G136700, Potri.001G169800, Potri.005G142000, Potri.016G031100, Potri.003G166200, Potri.005G138500, Potri.T074900, Potri.010G213800, Potri.002G004600, Potri.018G071000, Potri.003G200000, Potri.003G105700, Potri.019G086700, Potri.005G212500, Potri.003G160000, Potri.001G320500, Potri.006G258000, Potri.001G466100, Potri.017G002800, Potri.T048600, Potri.010G147000, Potri.001G447400, Potri.008G047900, Potri.013G131600,
Potri.005G217700, Potri.011G025000, Potri.004G001800, Potri.006G122900, Potri.003G005500, Potri.014G018100, Potri.001G189900, Potri.010G251800, Potri.006G263000, Potri.018G029000, Potri.001G231000, Potri.001G073100, Potri.013G037900, Potri.018G138300, Potri.008G036600, Potri.011G095100, Potri.010G093500, Potri.016G047100, Potri.009G024300, Potri.010G253800, Potri.006G274300, Potri.001G328400, Potri.009G092900, Potri.015G008200, Potri.005G063600,
Potri.001G254300, Potri.009G084600, Potri.011G090500, Potri.005G081000, Potri.002G091100, Potri.009G049300, Potri.006G183600, Potri.001G032400, Potri.017G137500, Potri.001G075900, Potri.008G038300, Potri.014G104000, Potri.018G014400, Potri.T105600, Potri.010G007100, Potri.001G051500, Potri.002G252700, Potri.001G360400, Potri.001G024900, Potri.008G073800, Potri.001G056200, Potri.005G153200, Potri.001G004500, Potri.002G073800, Potri.018G072100,
Potri.004G034300, Potri.016G050900, Potri.001G231400, Potri.014G129000, Potri.002G261700, Potri.003G110400, Potri.002G222600, Potri.007G093300, Potri.011G020100, Potri.001G303800, Potri.010G061800, Potri.019G018700, Potri.017G002100, Potri.001G341100, Potri.009G136400, Potri.T082200, Potri.001G022000, Potri.003G106600, Potri.004G122700, Potri.008G199200, Potri.001G045100, Potri.002G021500, Potri.005G061400, Potri.004G167700, Potri.014G093700,
Potri.009G063000, Potri.007G090900, Potri.002G111800, Potri.004G092900, Potri.006G218400, Potri.012G094200, Potri.012G124000, Potri.016G104300, Potri.002G197700, Potri.001G199700, Potri.001G006900, Potri.010G055400, Potri.012G092700, Potri.008G125800, Potri.001G205100, Potri.006G222000, Potri.008G071900, Potri.002G057700, Potri.001G241000, Potri.018G065300, Potri.010G130300, Potri.017G134300, Potri.008G181300, Potri.004G013800, Potri.004G123100,
Potri.018G144900, Potri.005G102800, Potri.013G001700, Potri.015G123600, Potri.002G045000, Potri.010G077900, Potri.017G137900, Potri.005G026200, Potri.009G050000, Potri.016G053100, Potri.004G182400, Potri.008G046100, Potri.010G121200, Potri.002G103800, Potri.014G172900, Potri.005G116800, Potri.009G147200, Potri.T024000, Potri.015G044500, Potri.010G057600, Potri.T172600, Potri.001G326300, Potri.002G032000, Potri.006G278800, Potri.016G112300,
Potri.006G263100, Potri.004G125300, Potri.008G026100, Potri.008G224700, Potri.T145400, Potri.018G107900, Potri.009G129100, Potri.003G091500, Potri.010G094800, Potri.002G183700, Potri.003G059200, Potri.014G173300, Potri.003G181400, Potri.005G059000, Potri.009G138900, Potri.001G171500, Potri.014G119800, Potri.016G042400, Potri.013G040700, Potri.006G110300, Potri.001G013500, Potri.002G249600, Potri.001G385000, Potri.001G316900, Potri.001G319200,
Potri.018G150700, Potri.009G098400, Potri.001G210100, Potri.005G173800, Potri.017G139300, Potri.010G058400, Potri.012G030800, Potri.017G081400, Potri.006G123200, Potri.002G226400, Potri.019G009600, Potri.015G081700, Potri.018G052600, Potri.011G069100, Potri.T180600, Potri.001G010900, Potri.016G140100, Potri.017G127800, Potri.019G018200, Potri.008G071400, Potri.010G038400, Potri.010G084500, Potri.018G147800, Potri.012G007700, Potri.001G452300,
Potri.015G129300, Potri.001G323700, Potri.015G122800, Potri.008G126000, Potri.004G146900, Potri.005G096400, Potri.001G063100, Potri.001G422500, Potri.001G413900, Potri.005G016300, Potri.001G019900, Potri.008G196400, Potri.001G308500, Potri.001G428500, Potri.007G113600, Potri.006G264600, Potri.002G020600, Potri.002G048300, Potri.001G233800, Potri.015G005300, Potri.006G205200, Potri.011G065300, Potri.010G165200, Potri.002G042800, Potri.004G025500,
Potri.001G471400, Potri.010G028200, Potri.003G013300, Potri.011G045200, Potri.003G005700, Potri.008G149300, Potri.003G005100, Potri.017G088700, Potri.015G040600, Potri.012G071700, Potri.T109900, Potri.015G014400, Potri.008G115300, Potri.004G077900, Potri.016G127500, Potri.001G320400, Potri.014G110400, Potri.016G028500, Potri.010G185300, Potri.003G065500, Potri.018G119200, Potri.014G143900, Potri.015G072800, Potri.018G122500, Potri.017G058400,
Potri.004G004700, Potri.002G065200, Potri.013G105000, Potri.001G362100, Potri.006G135000, Potri.011G094400, Potri.014G090700, Potri.008G119800, Potri.003G113400, Potri.015G101900, Potri.002G018300, Potri.008G137000, Potri.012G116600, Potri.002G112300, Potri.013G152600, Potri.005G097900, Potri.017G028100, Potri.015G008000, Potri.003G216400, Potri.003G121200, Potri.001G256600, Potri.005G057300, Potri.001G287400, Potri.002G168800, Potri.006G227600,
Potri.007G131100, Potri.013G028400, Potri.013G055100, Potri.001G375500, Potri.012G082200, Potri.006G034500, Potri.014G117600, Potri.001G267700, Potri.016G134600, Potri.010G125300, Potri.016G013400, Potri.018G151700, Potri.014G003500, Potri.008G136300, Potri.014G195000, Potri.011G117600, Potri.005G141200, Potri.018G059400, Potri.002G244600, Potri.003G020200, Potri.006G029400, Potri.002G212000, Potri.007G137500, Potri.006G071800, Potri.004G148300,
Potri.004G051600, Potri.003G193700, Potri.004G218900, Potri.006G156800, Potri.009G063600, Potri.018G094800, Potri.012G090600, Potri.009G140500, Potri.004G082100, Potri.001G022300, Potri.004G100700, Potri.006G094600, Potri.004G160300, Potri.005G078000, Potri.012G126300, Potri.004G130700, Potri.001G235300, Potri.001G139400, Potri.T077000, Potri.013G027700, Potri.011G106800, Potri.001G317300, Potri.001G045800, Potri.012G141400, Potri.011G121800,
Potri.007G135100, Potri.010G232100, Potri.004G112300, Potri.004G218800, Potri.014G178000, Potri.014G011800, Potri.014G029300, Potri.001G230300, Potri.010G127300, Potri.007G009200, Potri.015G047200, Potri.001G388400, Potri.002G106300, Potri.010G089400, Potri.004G088600, Potri.006G137900, Potri.010G160800, Potri.017G030200, Potri.005G117400, Potri.007G134100, Potri.001G151100, Potri.004G105600, Potri.017G076300, Potri.018G092000, Potri.010G241700,
Potri.019G114400, Potri.008G206100, Potri.008G082800, Potri.006G245200, Potri.002G168100, Potri.019G023000, Potri.004G017300, Potri.008G065500, Potri.006G019600, Potri.007G010800, Potri.011G037300, Potri.003G150400, Potri.016G109900, Potri.001G297900, Potri.009G128100, Potri.001G382200, Potri.T047400, Potri.006G259900, Potri.008G048500, Potri.005G203500, Potri.T024100, Potri.001G244400, Potri.T095100, Potri.014G131000, Potri.019G002300,
Potri.016G032600, Potri.018G035400, Potri.005G195800, Potri.016G125900, Potri.T045300, Potri.005G070100, Potri.014G113500, Potri.014G052500, Potri.006G278700, Potri.001G427900, Potri.002G123200, Potri.006G138200, Potri.006G281100, Potri.T141400, Potri.004G184400, Potri.013G098600, Potri.006G076100, Potri.010G202100, Potri.016G134300, Potri.005G031300, Potri.008G016800, Potri.015G010300, Potri.T139300, Potri.001G286600, Potri.001G072300,
Potri.014G011900, Potri.006G156400, Potri.003G168300, Potri.005G178000, Potri.002G197600, Potri.006G250600, Potri.002G249200, Potri.T161400, Potri.012G031500, Potri.004G046500, Potri.009G127800, Potri.007G074600, Potri.018G008700, Potri.001G029600, Potri.003G097400, Potri.001G051600, Potri.008G009500, Potri.015G105600, Potri.001G296700, Potri.012G015500, Potri.002G225700, Potri.001G300900, Potri.001G133300, Potri.015G135700, Potri.009G091500,
Potri.001G407500, Potri.011G042500, Potri.011G031700, Potri.002G137700, Potri.009G054400, Potri.008G150500, Potri.007G105400, Potri.001G388200, Potri.003G189300, Potri.014G032800, Potri.006G210000, Potri.006G084100, Potri.001G006700, Potri.017G100000, Potri.001G347000, Potri.010G062500, Potri.002G243300, Potri.T076000, Potri.017G074700, Potri.001G362200, Potri.003G205300, Potri.001G375700, Potri.T062200, Potri.018G066800, Potri.009G086800,
Potri.010G202500, Potri.008G022100, Potri.018G032100, Potri.018G148100, Potri.016G096400, Potri.014G107000, Potri.004G032900, Potri.001G021900, Potri.001G099200, Potri.005G039700, Potri.009G110700, Potri.002G077400, Potri.015G038500, Potri.015G114000, Potri.004G170600, Potri.018G107500, Potri.005G201800, Potri.011G057800, Potri.004G061300, Potri.007G049800, Potri.008G048700, Potri.T095200, Potri.009G134600, Potri.018G124800, Potri.017G148800,
Potri.012G083500, Potri.009G051900, Potri.011G123900, Potri.007G034700, Potri.008G089900, Potri.004G067000, Potri.008G020200, Potri.015G045500, Potri.002G068500, Potri.017G069800, Potri.001G171100, Potri.001G231600, Potri.008G120100, Potri.001G020000, Potri.013G072200, Potri.014G184700, Potri.001G293100, Potri.017G000700, Potri.008G053500, Potri.004G086300, Potri.011G132700, Potri.002G058200, Potri.006G019500, Potri.001G367000, Potri.003G222400,
Potri.008G197000, Potri.006G104600, Potri.015G137200, Potri.006G034100, Potri.008G149800, Potri.002G207400, Potri.011G096600, Potri.003G180200, Potri.014G098100, Potri.018G031700, Potri.001G185300, Potri.002G214500, Potri.001G232200, Potri.010G097400, Potri.010G150900, Potri.008G105300, Potri.005G069900, Potri.003G200500, Potri.004G057500, Potri.005G106400, Potri.009G141100, Potri.001G406000, Potri.001G293600, Potri.018G072800, Potri.T074400,
Potri.009G138700, Potri.014G075100, Potri.002G155300, Potri.010G066600, Potri.011G029000, Potri.001G386700, Potri.008G076300, Potri.012G029700, Potri.019G133400, Potri.017G089700, Potri.011G055400, Potri.005G081100, Potri.009G096200, Potri.006G240000, Potri.001G089900, Potri.005G125400, Potri.007G133400, Potri.002G206800, Potri.018G020700, Potri.004G040600, Potri.019G102000, Potri.012G106700, Potri.001G180100, Potri.018G065800, Potri.019G072000,
Potri.001G413600, Potri.019G108600, Potri.001G388600, Potri.013G096100, Potri.015G086700, Potri.010G250500, Potri.008G062100, Potri.004G177500, Potri.006G218300, Potri.014G183600, Potri.007G061200, Potri.009G019000, Potri.T033100, Potri.011G098200, Potri.013G130400, Potri.008G142700, Potri.012G059800, Potri.010G197500, Potri.001G155500, Potri.018G149900, Potri.015G105300, Potri.001G122400, Potri.001G434300, Potri.T012100, Potri.005G050000,
Potri.001G268200, Potri.008G032800, Potri.019G119800, Potri.012G133500, Potri.012G103100, Potri.008G081000, Potri.014G049800, Potri.004G123900, Potri.005G033800, Potri.005G226600, Potri.003G009100, Potri.005G001100, Potri.012G048900, Potri.005G008200, Potri.003G037000, Potri.005G021500, Potri.012G055800, Potri.T108900, Potri.001G060600, Potri.T001900, Potri.005G032100, Potri.016G025200, Potri.014G197700, Potri.004G133600, Potri.014G056800

Regulon: Potri.007G067600 targets
